Organism: Rattus norvegicus (translated from human by orthology)
Evidence: text mining, prediction, high-throughput screens or automatic expansion of pathway diagrams; not curated as such by hand

Text-mined or predicted regulation:
A0A0G2JSI8 regulates transcription of [this gene product] [HTRIdb, ReMap, DoRothEA confidence D; PMID 20610535]
Nkx2-2 induces transcription of [this gene product] [GEREDB; PMID 19258013]
Nr5a2 (Nuclear receptor subfamily 5 group A member 2) induces transcription of [this gene product] [GEREDB; PMID 16996052]
Pax6 (Paired box protein Pax-6) induces transcription of [this gene product] [GEREDB; PMID 19258013]
Wt1 induces transcription of [this gene product] [ExTRI; PMID 20855470]
Transcription factors without a cited paper, each regulates transcription of [this gene product]: A0A8I5ZMQ8 [PAZAR, ReMap, DoRothEA confidence B]; A0A8I6ADX8, A6HC66, A6ILF7, A6IUK8, Arnt, Ascl1, B0BMU5, Eomes, Esr2, Maff, Nfkb1, Nfkb2, Onecut1, Pou4f2 [ReMap, DoRothEA confidence D]; Egr1, Foxa1, Gata2, Gata3, Hnf4a, Mitf, Prdm14, Tfap2c [PAZAR, DoRothEA confidence D]; Ep300 [ENCODE-distal]

Target: Sulf1
Identifier: A0A8J8YBA4